D-alanine biosynthesis in Phytohabitans houttuyneae

Class: Amino-acid biosynthesis. Proteins placed by automatic annotation (unreviewed entries).

Sub-pathway: D-alanine from L-alanine
Step 1 of 1: alanine racemase (EC 5.1.1.1). Genes: alr_1 (Phou_031120, A0A6V8K1D8), alr_2 (Phou_059620, A0A6V8K9A6)
  L-alanine = D-alanine [RHEA:20249]
